Organism: Sodiomyces alkalinus F11. Proteins placed by automatic annotation (unreviewed entries).

Other members. Genes: SODALDRAFT_333693 (A0A3N2PTV0)

Pathway: L-lysine degradation via saccharopine pathway (amino-acid degradation) in Sodiomyces alkalinus F11.
